Pathway: Vitamin B6 metabolism - Rhizorhabdus dicambivorans
KEGG pathway rdi00750
Organism: Rhizorhabdus dicambivorans (Prokaryotes > Bacteria > Alphaproteobacteria > Rhizorhabdus)
The steps and any description are KEGG's general ones. This genome's genes are matched to them by orthology.
Class: Metabolism > Metabolism of cofactors and vitamins

## Pyridoxal phosphate biosynthesis, erythrose-4P => pyridoxal-P (module M00124, partly present)
Step 1: D-Erythrose 4-phosphate <=> 4-Phospho-D-erythronate. Reaction R01825. No gene is listed for this step.
Step 2: 4-Phospho-D-erythronate <=> 2-Oxo-3-hydroxy-4-phosphobutanoate. Reaction R04210. No gene is listed for this step.
Step 3: 2-Oxo-3-hydroxy-4-phosphobutanoate <=> O-Phospho-4-hydroxy-L-threonine. O-Phospho-4-hydroxy-L-threonine + 2-Oxoglutarate <=> 2-Oxo-3-hydroxy-4-phosphobutanoate + L-Glutamate (R05085, EC 2.6.1.52). Catalysed by phosphoserine aminotransferase: CMV14_17090.
Step 4: O-Phospho-4-hydroxy-L-threonine => 2-Amino-3-oxo-4-phosphonooxybutyrate. O-Phospho-4-hydroxy-L-threonine + NAD+ <=> 2-Amino-3-oxo-4-phosphonooxybutyrate + NADH + H+ (R05681, EC 1.1.1.262). Catalysed by 4-hydroxythreonine-4-phosphate dehydrogenase: CMV14_13705.
Step 5: 2-Amino-3-oxo-4-phosphonooxybutyrate => 3-Amino-2-oxopropyl phosphate. 2-Amino-3-oxo-4-phosphonooxybutyrate <=> 3-Amino-2-oxopropyl phosphate + CO2 (R07406, EC 1.1.1.262). Catalysed by 4-hydroxythreonine-4-phosphate dehydrogenase: CMV14_13705.
Step 6: 3-Amino-2-oxopropyl phosphate => Pyridoxine phosphate. 3-Amino-2-oxopropyl phosphate + 1-Deoxy-D-xylulose 5-phosphate <=> Pyridoxine phosphate + Orthophosphate + 2 H2O (R05838, EC 2.6.99.2). Catalysed by pyridoxine 5-phosphate synthase: CMV14_21545.
Step 7: Pyridoxine phosphate => Pyridoxal phosphate. Pyridoxine phosphate + Oxygen <=> Hydrogen peroxide + Pyridoxal phosphate (R00278, EC 1.4.3.5). Catalysed by pyridoxamine 5'-phosphate oxidase: pdxH (CMV14_17295).

## Further reactions
- O-Phospho-4-hydroxy-L-threonine => 4-Hydroxy-L-threonine. O-Phospho-4-hydroxy-L-threonine + H2O <=> 4-Hydroxy-L-threonine + Orthophosphate (R05086, EC 4.2.3.1). Catalysed by threonine synthase: CMV14_07685, CMV14_18495.
- 4-Pyridoxate => 2-Methyl-3-hydroxy-5-formylpyridine-4-carboxylate. 4-Pyridoxate + Acceptor <=> 2-Methyl-3-hydroxy-5-formylpyridine-4-carboxylate + Reduced acceptor (R02993, EC 1.1.99.42). Catalysed by 4-pyridoxate dehydrogenase: CMV14_07050.
- Pyridoxine <=> Pyridoxal. Pyridoxine + Oxygen <=> Pyridoxal + Hydrogen peroxide (R01711, EC 1.4.3.5). Catalysed by pyridoxamine 5'-phosphate oxidase: pdxH.
- Pyridoxamine phosphate => Pyridoxal phosphate. Pyridoxamine phosphate + H2O + Oxygen <=> Pyridoxal phosphate + Ammonia + Hydrogen peroxide (R00277, EC 1.4.3.5). Catalysed by pyridoxamine 5'-phosphate oxidase: pdxH.
- Pyridoxamine <=> Pyridoxal. Pyridoxamine + H2O + Oxygen <=> Pyridoxal + Ammonia + Hydrogen peroxide (R01710, EC 1.4.3.5). Catalysed by pyridoxamine 5'-phosphate oxidase: pdxH.
